Organism: Campylobacter upsaliensis. Proteins placed by automatic annotation (unreviewed entries).

Sub-pathway: CDP-diacylglycerol from sn-glycerol 3-phosphate
Step 2 of 3: 1-acylglycerol-3-phosphate O-acyltransferase (EC 2.3.1.51). Genes: CT510_04260 (A0A5L4EYE3)
  a 1-acyl-sn-glycero-3-phosphate + an acyl-CoA = a 1,2-diacyl-sn-glycero-3-phosphate + CoA [RHEA:19709]
Step 3 of 3: phosphatidate cytidylyltransferase (EC 2.7.7.41). Genes: CT510_05455 (A0A612BCJ6)
  a 1,2-diacyl-sn-glycero-3-phosphate + CTP + H(+) = a CDP-1,2-diacyl-sn-glycerol + diphosphate [RHEA:16229]

Pathway: CDP-diacylglycerol biosynthesis (phospholipid metabolism) in Campylobacter upsaliensis.
